UDP-N-acetyl-alpha-D-glucosamine biosynthesis in Maritalea mobilis

Class: Nucleotide-sugar biosynthesis. Proteins placed by automatic annotation (unreviewed entries).

Sub-pathway: UDP-N-acetyl-alpha-D-glucosamine from N-acetyl-alpha-D-glucosamine 1-phosphate
Step 1 of 1: UDP-N-acetylglucosamine diphosphorylase (EC 2.7.7.23); glucosamine-1-phosphate N-acetyltransferase (EC 2.3.1.157). Genes: glmU (ATL17_0271, A0A4R6VQI5)
  N-acetyl-alpha-D-glucosamine 1-phosphate + UTP + H(+) = UDP-N-acetyl-alpha-D-glucosamine + diphosphate [RHEA:13509]
  alpha-D-glucosamine 1-phosphate + acetyl-CoA = N-acetyl-alpha-D-glucosamine 1-phosphate + CoA + H(+) [RHEA:13725]
